Pathway: Starch and sucrose metabolism - Chryseolinea soli
KEGG pathway chk00500
Organism: Chryseolinea soli (Prokaryotes > Bacteria > Bacteroidota > Chryseolinea)
Derived from the reference map by orthology, which does not show that the pathway is active here.
Class: Metabolism > Carbohydrate metabolism

Trehalose biosynthesis, D-glucose-1P => trehalose (module M00565, partly present)
1. D-Glucose 1-phosphate => ADP-glucose. Reaction R00948. No gene is listed for this step.
2. ADP-glucose => Amylose. ADP-glucose + Amylose <=> ADP + Amylose (R02421, EC 2.4.1.21). Catalysed by starch synthase: D4L85_09920.
3. Amylose <=> Starch (R02110, EC 2.4.1.18). Catalysed by 1,4-alpha-glucan branching enzyme: glgB (D4L85_25985).
4. Starch => Maltodextrin. Starch + n H2O <=> (n+1) Maltodextrin (R11261, EC 3.2.1.68). Catalysed by isoamylase: glgX (D4L85_21590).
5. Maltodextrin <=> 1-alpha-D-[(1->4)-alpha-D-Glucosyl](n-1)-alpha-D-glucopyranoside. Reaction R01824. No gene is listed for this step.
6. 1-alpha-D-[(1->4)-alpha-D-Glucosyl](n-1)-alpha-D-glucopyranoside => alpha,alpha-Trehalose. 1-alpha-D-[(1->4)-alpha-D-Glucosyl](n-1)-alpha-D-glucopyranoside + H2O <=> alpha,alpha-Trehalose + Maltodextrin (R11256, EC 3.2.1.141). Catalysed by maltooligosyltrehalose trehalohydrolase: treZ (D4L85_21595).

Glycogen degradation, glycogen => glucose-6P (module M00855, partly present)
1. Starch => D-Glucose 1-phosphate. Starch + Orthophosphate <=> Amylose + D-Glucose 1-phosphate (R02111, EC 2.4.1.1). Catalysed by glycogen phosphorylase: glgP (D4L85_06225).
2. D-Glucose 1-phosphate <=> D-Glucose 6-phosphate (R08639, EC 5.4.2.2). Catalysed by phosphoglucomutase: D4L85_20560.

Further reactions
* UDP-glucose => Amylose. UDP-glucose + Amylose <=> UDP + Amylose (R00292, EC 2.4.1.11). Catalysed by glycogen synthase: D4L85_12555.
* D-Glucose => D-Glucose 6-phosphate. ATP + D-Glucose <=> ADP + D-Glucose 6-phosphate (R00299, EC 2.7.1.2). Catalysed by glucokinase: D4L85_19130, D4L85_19480, D4L85_29210, D4L85_25975, D4L85_31645.
* beta-D-Glucose 1-phosphate <=> D-Glucose 6-phosphate (R11310, EC 5.4.2.6). Catalysed by beta-phosphoglucomutase: pgmB (D4L85_26100).
* D-Glucose 6-phosphate <=> D-Fructose 6-phosphate (R00771, EC 5.3.1.9). Catalysed by glucose-6-phosphate isomerase: D4L85_25965.
* UDP-glucose + D-Glucose 6-phosphate => alpha,alpha'-Trehalose 6-phosphate. UDP-glucose + alpha-D-Glucose 6-phosphate <=> UDP + alpha,alpha'-Trehalose 6-phosphate (R02737, EC 2.4.1.15). Catalysed by trehalose 6-phosphate synthase/phosphatase: D4L85_09620.
* alpha,alpha'-Trehalose 6-phosphate => alpha,alpha-Trehalose. alpha,alpha'-Trehalose 6-phosphate + H2O <=> alpha,alpha-Trehalose + Orthophosphate (R02778, EC 3.1.3.12). Catalysed by trehalose 6-phosphate synthase/phosphatase: D4L85_09620.
* alpha-Maltose 1-phosphate => Amylose. alpha-Maltose 1-phosphate + Amylose(n) <=> Orthophosphate + Amylose(n+2) (R09994, EC 2.4.99.16). Catalysed by starch synthase (maltosyl-transferring): D4L85_25995.
* Cellobiose => D-Glucose. Cellobiose + H2O <=> 2 D-Glucose (R00306, EC 3.2.1.21). Catalysed by beta-glucosidase: D4L85_22625, D4L85_07950, D4L85_00230; beta-glucosidase: D4L85_25120.
* Cellulose => Cellodextrin. Cellulose + H2O <=> Cellulose + Cellodextrin (R11307, EC 3.2.1.4). Catalysed by endoglucanase: D4L85_18070, D4L85_24765, D4L85_09610, D4L85_27735, D4L85_24730.
* Cellodextrin => Cellobiose + D-Glucose. Cellodextrin + (n-2) H2O <=> (n-2) D-Glucose + Cellobiose (R02887, EC 3.2.1.21). Catalysed by beta-glucosidase: D4L85_22625, D4L85_07950, D4L85_00230; beta-glucosidase: D4L85_25120.
* Cellodextrin <=> Cellobiose (R11308, EC 3.2.1.4). Catalysed by endoglucanase: D4L85_18070, D4L85_24765, D4L85_09610, D4L85_27735, D4L85_24730.
* Starch <=> Dextrin + Maltose (R02112, EC 3.2.1.1). Catalysed by alpha-amylase: D4L85_26000; maltose alpha-D-glucosyltransferase / alpha-amylase: treS (D4L85_25990), treS (D4L85_28720); alpha-amylase: D4L85_21585.
* Maltose => D-Glucose. Maltose + H2O <=> 2 D-Glucose (R00028, EC 3.2.1.20). Catalysed by alpha-glucosidase: D4L85_25685, D4L85_26165, D4L85_13030, D4L85_32520, D4L85_15670, D4L85_25050.
* Maltose => D-Glucose + beta-D-Glucose 1-phosphate. Maltose + Orthophosphate <=> D-Glucose + beta-D-Glucose 1-phosphate (R01555, EC 2.4.1.8). Catalysed by maltose phosphorylase: D4L85_26095.
* Maltose <=> alpha,alpha-Trehalose (R01557, EC 5.4.99.16). Catalysed by maltose alpha-D-glucosyltransferase / alpha-amylase: treS.
* Maltodextrin => Maltose. Maltodextrin + H2O <=> Maltose (R11262, EC 3.2.1.1). Catalysed by alpha-amylase: D4L85_26000; maltose alpha-D-glucosyltransferase / alpha-amylase: treS; alpha-amylase: D4L85_21585.
* Sucrose => D-Glucose + D-Fructose. Sucrose + H2O <=> D-Fructose + D-Glucose (R00801, EC 3.2.1.20). Catalysed by alpha-glucosidase: D4L85_25685, D4L85_26165, D4L85_13030, D4L85_32520, D4L85_15670, D4L85_25050.
* D-Fructose => D-Fructose 6-phosphate. ATP + D-Fructose <=> ADP + D-Fructose 6-phosphate (R00760, EC 2.7.1.4). Catalysed by fructokinase: D4L85_26110.
* beta-D-Glucoside => D-Glucose. beta-D-Glucoside + H2O <=> D-Glucose + ROH (R03527, EC 3.2.1.21). Catalysed by beta-glucosidase: D4L85_22625, D4L85_07950, D4L85_00230; beta-glucosidase: D4L85_25120.
